UDP-N-acetyl-alpha-D-glucosamine biosynthesis in Delftia lacustris

Class: Nucleotide-sugar biosynthesis. Proteins placed by automatic annotation (unreviewed entries).

Sub-pathway: UDP-N-acetyl-alpha-D-glucosamine from N-acetyl-alpha-D-glucosamine 1-phosphate
Step 1 of 1: UDP-N-acetylglucosamine diphosphorylase (EC 2.7.7.23); glucosamine-1-phosphate N-acetyltransferase (EC 2.3.1.157). Genes: glmU (I6G47_26070, A0A7T2YQU9)
  N-acetyl-alpha-D-glucosamine 1-phosphate + UTP + H(+) = UDP-N-acetyl-alpha-D-glucosamine + diphosphate [RHEA:13509]
  alpha-D-glucosamine 1-phosphate + acetyl-CoA = N-acetyl-alpha-D-glucosamine 1-phosphate + CoA + H(+) [RHEA:13725]
